EMBL GEMs Algoriphagus machipongonensis PR1: Pyrimidine catabolism
Organism: Algoriphagus machipongonensis PR1
3 reactions and 1 gene.
The model file names no subsystems; reactions are grouped by the subsystem or pathway that their identifiers have in BiGG, VMH, KEGG or MetaCyc, so a group may be only a fragment of its pathway.

1. Dihydropyrimidinase (5,6-dihydrouracil), EC 3.5.2.2
   5,6-dihydrouracil + H2O → H+ + N-Carbamoyl-beta-alanine  (cytosol)

2. B-ureidopropionase, EC 3.5.1.6
   2 H+ + H2O + N-Carbamoyl-beta-alanine → Beta-Alanine + CO2 + Ammonium  (cytosol)
   Genes: WP_008198590.1

3. Dihydrouracil dehydrogenase (NADP), EC 1.3.1.2
   5,6-dihydrouracil + NADP+ ⇌ H+ + NADPH + Uracil  (cytosol)